AMP biosynthesis via de novo pathway in Prochlorococcus marinus str. NATL2A

Class: Purine metabolism. Proteins placed by automatic annotation (unreviewed entries).

Sub-pathway: AMP from IMP
Step 2 of 2: adenylosuccinate lyase (EC 4.3.2.2). Genes: PMN2A_0996 (Q46J42)
  (2S)-2-[5-amino-1-(5-phospho-beta-D-ribosyl)imidazole-4-carboxamido]succinate = 5-amino-1-(5-phospho-beta-D-ribosyl)imidazole-4-carboxamide + fumarate [RHEA:23920]
  N(6)-(1,2-dicarboxyethyl)-AMP = fumarate + AMP [RHEA:16853]
